CDP-diacylglycerol biosynthesis in Nippostrongylus brasiliensis

Class: Phospholipid metabolism. Proteins placed by automatic annotation (unreviewed entries).

Sub-pathway: CDP-diacylglycerol from sn-glycerol 3-phosphate
Step 3 of 3: phosphatidate cytidylyltransferase (EC 2.7.7.41). Genes: NBR_LOCUS8739 (A0A0N4XZU6), NBR_LOCUS19605 (A0A0N4YQT2), NBR_LOCUS20559 (A0A0N4YTI6)
  a 1,2-diacyl-sn-glycero-3-phosphate + CTP + H(+) = a CDP-1,2-diacyl-sn-glycerol + diphosphate [RHEA:16229]

Not placed at a step:
Other members. Genes: NBR_LOCUS4582 (A0A0N4XPX8)
